XMP biosynthesis via de novo pathway in Mucilaginibacter hurinus

Class: Purine metabolism. Proteins placed by automatic annotation (unreviewed entries).

Sub-pathway: XMP from IMP
Step 1 of 1: IMP dehydrogenase (EC 1.1.1.205). Genes: guaB (DJ568_05060, A0A367GRM7)
  IMP + NAD(+) + H2O = XMP + NADH + H(+) [RHEA:11708]
